A KEGG organism pathway
Organism: Sphingomonas bisphenolicum (Prokaryotes > Bacteria > Alphaproteobacteria > Sphingomonas)
Genes are placed on KEGG's reference pathway by orthology. The organism may not use every step.

Reaction sequence 1:
Step 1: L-Serine => O-Acetyl-L-serine. L-Serine + Acetyl-CoA <=> O-Acetyl-L-serine + CoA (R00586, EC 2.3.1.30). Catalysed by serine O-acetyltransferase: SBA_ch1_33580, SBA_ch1_35470.
Step 2: O-Acetyl-L-serine + Hydrogen sulfide => L-Cysteine. O-Acetyl-L-serine + Hydrogen sulfide <=> L-Cysteine + Acetate (R00897, EC 2.5.1.47). Catalysed by cysteine synthase: cysK_1 (SBA_ch1_13850), cysK_2 (SBA_ch1_35130).

Reaction sequence 2:
Step 1: Sulfate <=> Adenylyl sulfate. ATP + Sulfate <=> Diphosphate + Adenylyl sulfate (R00529, EC 2.7.7.4). Catalysed by bifunctional enzyme CysN/CysC: SBA_ch2_1410; sulfate adenylyltransferase subunit 2: cysD (SBA_ch2_1400).
Step 2: Adenylyl sulfate => 3'-Phosphoadenylyl sulfate. ATP + Adenylyl sulfate <=> ADP + 3'-Phosphoadenylyl sulfate (R00509, EC 2.7.1.25). Catalysed by bifunctional enzyme CysN/CysC: SBA_ch2_1410.
Step 3: 3'-Phosphoadenylyl sulfate => Sulfite. Thioredoxin + 3'-Phosphoadenylyl sulfate <=> Thioredoxin disulfide + Sulfite + Adenosine 3',5'-bisphosphate (R02021, EC 1.8.4.8). Catalysed by phosphoadenosine phosphosulfate reductase: cysH (SBA_ch1_32020).
Step 4: Sulfite <=> Hydrogen sulfide. Hydrogen sulfide + 3 NADP+ + 3 H2O <=> Sulfite + 3 NADPH + 3 H+ (R00858, EC 1.8.1.2). Catalysed by sulfite reductase (NADPH) hemoprotein beta-component: SBA_ch1_32000.

Further reactions:
  3-(Methylthio)propanoyl-CoA => 3-(Methylthio)acryloyl-CoA. 3-(Methylthio)propanoyl-CoA + Acceptor <=> 3-(Methylthio)acryloyl-CoA + Reduced acceptor (R11130, EC 1.3.99.41). Catalysed by 3-(methylsulfanyl)propanoyl-CoA dehydrogenase: SBA_ch1_13750, SBA_ch2_4750, SBA_pBAR2_160.
  Thiosulfate => Sulfate. Thiosulfate + 5 H2O + 8 Ferricytochrome c <=> 2 Sulfate + 8 Ferrocytochrome c + 10 H+ (R10151). Catalysed by sulfur-oxidizing protein SoxY: SBA_ch1_4650.
  3'-Phosphoadenylyl sulfate => Adenylyl sulfate. 3'-Phosphoadenylyl sulfate + H2O <=> Adenylyl sulfate + Orthophosphate (R00508, EC 3.1.3.7). Catalysed by 3'(2'), 5'-bisphosphate nucleotidase: SBA_ch2_1420.
  O-Succinyl-L-homoserine + Hydrogen sulfide => Succinate + L-Homocysteine. O-Succinyl-L-homoserine + Hydrogen sulfide <=> L-Homocysteine + Succinate (R01288, EC 2.5.1.-). Catalysed by O-succinylhomoserine sulfhydrylase: metZ (SBA_ch1_26720).
  Thiosulfate => Sulfite. Thiosulfate + Cyanide ion <=> Sulfite + Thiocyanate (R01931, EC 2.8.1.1). Catalysed by thiosulfate/3-mercaptopyruvate sulfurtransferase: SseA (SBA_ch1_11140).
  L-Homoserine => O-Succinyl-L-homoserine. Succinyl-CoA + L-Homoserine <=> CoA + O-Succinyl-L-homoserine (R01777, EC 2.3.1.46). Catalysed by homoserine O-acetyltransferase/O-succinyltransferase: metX (SBA_ch1_08710).
  Alkanesulfonate => Sulfite. Alkanesulfonate + Reduced FMN + Oxygen <=> Aldehyde + FMN + Sulfite + H2O (R07210, EC 1.14.14.5). Catalysed by FMN reductase: SBA_ch2_5740; alkanesulfonate monooxygenase: SBA_ch1_22310.
  Methanesulfonic acid => Sulfite. Methanesulfonic acid + Reduced FMN + Oxygen <=> FMN + Sulfite + H2O + Formaldehyde (R10206, EC 1.14.14.34, 1.14.14.5). Catalysed by FMN reductase: SBA_ch2_5740; alkanesulfonate monooxygenase: SBA_ch1_22310.

Other genes on the map:
  SBA_ch1_22230: sulfonate ABC transporter substrate-binding protein [K15553]
  SBA_ch1_22320: sulfonate ABC transporter substrate-binding protein [K15553]
  SBA_ch1_22340: hypothetical protein [K15553]
  SBA_ch1_22270: sulfonate ABC transporter permease [K15554]
  ssuB2 (SBA_ch1_22280): aliphatic sulfonates import ATP-binding protein SsuB 2 [K15555; EC 7.6.2.14]

The pathway described above: Sulfur metabolism - Sphingomonas bisphenolicum
KEGG pathway sbin00920
Class: Metabolism > Energy metabolism

Sulfur is an essential element for life and the metabolism of organic sulfur compounds plays an important role in the global sulfur cycle. Sulfur occurs in various oxidation states ranging from +6 in sulfate to -2 in sulfide (H2S). Sulfate reduction can occur in both an energy consuming assimilatory pathway and an energy producing dissimilatory pathway. The assimilatory pathway, which is found in a wide range of organisms, produces reduced sulfur compounds for the biosynthesis of S-containing amino acids and does not lead to direct excretion of sulfide. In the dissimilatory pathway, which is restricted to obligatory anaerobic bacterial and archaeal lineages, sulfate (or sulfur) is the terminal electron acceptor of the respiratory chain producing large quantities of inorganic sulfide. Both pathways start from the activation of sulfate by reaction with ATP to form adenylyl sulfate (APS). In the assimilatory pathway APS is converted to 3'-phosphoadenylyl sulfate (PAPS) and then reduced to sulfite, and sulfite is further reduced to sulfide by the assimilatory sulfite reductase. In the dissimilatory pathway APS is directly reduced to sulfite, and sulfite is further reduced to sulfide by the dissimilatory sulfite reductase. The capacity for oxidation of sulfur is quite widespread among bacteria and archaea, comprising phototrophs and chemolithoautotrophs. The SOX (sulfur-oxidation) system is a well-known sulfur oxidation pathway and is found in both photosynthetic and non-photosynthetic sulfur-oxidizing bacteria. Green sulfur bacteria and purple sulfur bacteria carry out anoxygenic photosynthesis with reduced sulfur compounds such as sulfide and elemental sulfur, as well as thiosulfate (in some species with the SOX system), as the electron donor for photoautotrophic growth. In some chemolithoautotrophic sulfur oxidizers (such as Thiobacillus denitrificans), it has been suggested that dissimilatory sulfur reduction enzymes operate in the reverse direction, forming a sulfur oxidation pathway from sulfite to APS and then to sulfate.

Modules complete in this genome:
  Cysteine biosynthesis, serine => cysteine (M00021)
